A KEGG organism pathway
Organism: Koleobacter methoxysyntrophicus (Prokaryotes > Bacteria > Clostridia > Koleobacter)
Derived from the reference map by orthology, which does not show that the pathway is active here.

Reaction sequence 1
1. L-Serine => O-Acetyl-L-serine. L-Serine + Acetyl-CoA <=> O-Acetyl-L-serine + CoA (R00586, EC 2.3.1.30). Catalysed by serine O-acetyltransferase: cysE (H0A61_01297).
2. O-Acetyl-L-serine + Hydrogen sulfide => L-Cysteine. O-Acetyl-L-serine + Hydrogen sulfide <=> L-Cysteine + Acetate (R00897, EC 2.5.1.47). Catalysed by cysteine synthase: cysK (H0A61_02358).

Further reactions
  3'-Phosphoadenylyl sulfate => Adenylyl sulfate. 3'-Phosphoadenylyl sulfate + H2O <=> Adenylyl sulfate + Orthophosphate (R00508, EC 3.1.3.7). Catalysed by bifunctional oligoribonuclease and PAP phosphatase NrnA: nrnA (H0A61_02319).
  Thiosulfate => Sulfite. Thiosulfate + Cyanide ion <=> Sulfite + Thiocyanate (R01931, EC 2.8.1.1). Catalysed by thiosulfate/3-mercaptopyruvate sulfurtransferase: ttuD (H0A61_01476).

Other genes on the map
  ssuA_1 (H0A61_01041): Putative aliphatic sulfonates-binding protein [K15553]
  H0A61_01236: hypothetical protein [K15553]
  ssuC_1 (H0A61_01042): Putative aliphatic sulfonates transport permease protein SsuC [K15554]
  ssuC_2 (H0A61_01237): Putative aliphatic sulfonates transport permease protein SsuC [K15554]
  cmpD (H0A61_01043): Bicarbonate transport ATP-binding protein CmpD [K15555; EC 7.6.2.14]

Compounds on the reference map, across all species
Acetate; Succinate; 3'-Phosphoadenylyl sulfate; Adenosine 3',5'-bisphosphate; Sulfate; L-Serine; Acetaldehyde; Sulfur; Sulfite; L-Cysteine; L-Homocysteine; Adenylyl sulfate; Taurine; L-Homoserine; Hydrogen sulfide; Thiosulfate; Methanethiol; Dimethyl sulfide; O-Acetyl-L-serine; O-Succinyl-L-homoserine; Trithionate; Tetrathionate; 2-(Methylthio)ethanesulfonate; S,S-Dimethyl-beta-propiothetin; 3-(Methylthio)propanoate; Dimethyl sulfone; Dimethyl sulfoxide; Methanesulfonic acid; Alkanesulfonate; S-Sulfanylglutathione; Polysulfide; 3-(Methylthio)propanoyl-CoA; 3-(Methylthio)acryloyl-CoA; Protein-trisulfide

This pathway is Sulfur metabolism - Koleobacter methoxysyntrophicus.
KEGG pathway kme00920
Class: Metabolism > Energy metabolism

Sulfur is an essential element for life and the metabolism of organic sulfur compounds plays an important role in the global sulfur cycle. Sulfur occurs in various oxidation states ranging from +6 in sulfate to -2 in sulfide (H2S). Sulfate reduction can occur in both an energy consuming assimilatory pathway and an energy producing dissimilatory pathway. The assimilatory pathway, which is found in a wide range of organisms, produces reduced sulfur compounds for the biosynthesis of S-containing amino acids and does not lead to direct excretion of sulfide. In the dissimilatory pathway, which is restricted to obligatory anaerobic bacterial and archaeal lineages, sulfate (or sulfur) is the terminal electron acceptor of the respiratory chain producing large quantities of inorganic sulfide. Both pathways start from the activation of sulfate by reaction with ATP to form adenylyl sulfate (APS). In the assimilatory pathway APS is converted to 3'-phosphoadenylyl sulfate (PAPS) and then reduced to sulfite, and sulfite is further reduced to sulfide by the assimilatory sulfite reductase. In the dissimilatory pathway APS is directly reduced to sulfite, and sulfite is further reduced to sulfide by the dissimilatory sulfite reductase. The capacity for oxidation of sulfur is quite widespread among bacteria and archaea, comprising phototrophs and chemolithoautotrophs. The SOX (sulfur-oxidation) system is a well-known sulfur oxidation pathway and is found in both photosynthetic and non-photosynthetic sulfur-oxidizing bacteria. Green sulfur bacteria and purple sulfur bacteria carry out anoxygenic photosynthesis with reduced sulfur compounds such as sulfide and elemental sulfur, as well as thiosulfate (in some species with the SOX system), as the electron donor for photoautotrophic growth. In some chemolithoautotrophic sulfur oxidizers (such as Thiobacillus denitrificans), it has been suggested that dissimilatory sulfur reduction enzymes operate in the reverse direction, forming a sulfur oxidation pathway from sulfite to APS and then to sulfate.

Modules complete in this genome
  Cysteine biosynthesis, serine => cysteine (M00021)

Related pathways
  Glycine, serine and threonine metabolism; Cysteine and methionine metabolism; Methane metabolism; Other carbon fixation pathways
